# Tyrosine metabolism - Candidatus Nitrosocosmicus franklandianus
KEGG pathway nfn00350
Organism: Candidatus Nitrosocosmicus franklandianus (Prokaryotes > Archaea > Nitrososphaerota > Nitrosocosmicus)
Derived from the reference map by orthology, which does not show that the pathway is active here.
Class: Metabolism > Amino acid metabolism

Reactions
- L-Tyrosine <=> 3-(4-Hydroxyphenyl)pyruvate. L-Tyrosine + 2-Oxoglutarate <=> 3-(4-Hydroxyphenyl)pyruvate + L-Glutamate (R00734, EC 2.6.1.1, 2.6.1.9). Catalysed by aspartate aminotransferase: aspC (NFRAN_0118); histidinol-phosphate aminotransferase: hisC (NFRAN_1754).
- Succinate semialdehyde => Succinate. Succinate semialdehyde + NAD+ + H2O <=> Succinate + NADH + H+ (R00713, EC 1.2.1.16). Catalysed by succinate-semialdehyde dehydrogenase / glutarate-semialdehyde dehydrogenase: gabD (NFRAN_0635).
- Succinate semialdehyde => Succinate. Succinate semialdehyde + NADP+ + H2O <=> Succinate + NADPH + H+ (R00714, EC 1.2.1.16, 1.2.1.79). Catalysed by succinate-semialdehyde dehydrogenase / glutarate-semialdehyde dehydrogenase: gabD.
- 3,4-Dihydroxyphenylethyleneglycol <=> 3,4-Dihydroxymandelaldehyde. 3,4-Dihydroxyphenylethyleneglycol + NAD+ <=> 3,4-Dihydroxymandelaldehyde + NADH + H+ (R04880, EC 1.1.1.1). Catalysed by alcohol dehydrogenase, propanol-preferring: adh (NFRAN_2970), adh (NFRAN_2183).
